A KEGG organism pathway
Organism: Gordonia mangrovi (Prokaryotes > Bacteria > Actinomycetota > Gordonia)
Derived from the reference map by orthology, which does not show that the pathway is active here.

[Genes]
- NWF22_20380: translation initiation factor IF-2 N-terminal domain-containing protein [K08300; EC 3.1.26.12]
- eno (NWF22_18200): phosphopyruvate hydratase [K01689; EC 4.2.1.11]
- NWF22_20890: polyribonucleotide nucleotidyltransferase [K00962; EC 2.7.7.8]
- NWF22_20020: DEAD/DEAH box helicase [K05592; EC 5.6.2.7]
- NWF22_14180: DEAD/DEAH box helicase [K03654; EC 5.6.2.4]
- recQ (NWF22_18235): DNA helicase RecQ [K03654; EC 5.6.2.4]
- rho (NWF22_19595): transcription termination factor Rho [K03628]
- NWF22_21030: ribonuclease J [K12574; EC 3.1.-.-]
- dnaK (NWF22_07355): molecular chaperone DnaK [K04043]
- groL (NWF22_02605): chaperonin GroEL [K04077; EC 5.6.1.7]
- groL (NWF22_13835): chaperonin GroEL [K04077; EC 5.6.1.7]
- groL (NWF22_18820): chaperonin GroEL [K04077; EC 5.6.1.7]
- NWF22_01065: RNA degradosome polyphosphate kinase [K00937; EC 2.7.4.1]
- ppk2 (NWF22_07695): polyphosphate kinase 2 [K22468; EC 2.7.4.34]
- ppk2 (NWF22_13870): polyphosphate kinase 2 [K22468; EC 2.7.4.34]
- ppk2 (NWF22_23465): polyphosphate kinase 2 [K22468; EC 2.7.4.34]
- NWF22_10155: CCA tRNA nucleotidyltransferase [K00974; EC 2.7.7.72, 3.1.3.-, 3.1.4.-]

Name of this pathway: RNA degradation - Gordonia mangrovi
KEGG pathway gmg03018
Class: Genetic Information Processing > Folding, sorting and degradation
